cis-zeatin biosynthesis

Organism: Brassica rapa FPsc
Source: Brapa_fpscCyc enzyme list, placed on PMN pathways by enzyme name (computationally predicted pathway/genome database)

Identifier: PWY-2781
Synonyms: cis-cytokinins biosynthesis; tRNA-dependent cytokinin biosynthesis
Pathway class: Cytokinin Biosynthesis
Linked pathways: cis-zeatin -> cytokinin-O-glucosides biosynthesis; prenyl diphosphate -> mevalonate pathway I
Evidence in the reference record: experimental
References: PMID 14726522, 11999372

Summary (from the reference record of this pathway):
General Information: cytokinins have profound physiological roles in plants, e.g. promotion of cell division, release of lateral buds from apical dominance, and delay of senescence. The biological activity of cytokinins have long been studied. However, the uncertainty persists as to how different classes of cytokinins play different roles in plant development. The main form of cytokinin in plant cytoplasmic prenylated-tRNAs is cis-zeatin. Although cis-zeatins can sometimes be found in plants in the tRNA-free form [PMID 12228609], and even be the predominant form of cytokinins in the species Cicer arietinum [PMID 9701607], the physiological relevance of cis-hydroxylated cytokinins remains unclear. Indeed, in plants, it has been shown that cis-cytokinins have only low activity. The most biologically-relevant cytokinins have a trans-hydroxylated N6 side-chain. With the uncovered existence of a zeatin cis-trans isomerase [PMID 12231873] came the postulate that cis-type cytokinins could contribute to the synthesis of trans-type cytokinins. This possibility is however thought to be improbable [PMID 14726522]. In Arabidopsis thaliana the trans-type cytokinins are synthesized in plastids from DMAPP precursors originating from the plastidic methylerythritol (MEP) pathway (see trans-zeatin biosynthesis), conversely the cis-type cytokinins are synthesized through prenylation of tRNA molecules in the cytosol using DMAPP precursors originating from the cytosolic mevalonate (MVA) pathway. Key Notes on the Enzymes: so far only one enzyme has been characterized for the tRNA-dependent cytokinin biosynthesis in Arabidopsis. The tRNA isopentenyltransferase activity of the enzyme encoded by IPT2 was demonstrated by heterologous expression of the gene in yeast [PMID 11999372]. To date no enzyme able to catalyze the stereo-specific hydroxylation of the isoprene side chain has been found and it is not known whether this hydroxylation step occurs after pentenylation of the tRNA adenine using DMAPP as a substrate or whether an hydroxylated analogue of DMAPP could give cis-zeatin-tRNA directly [PMID 11999372].

Steps:
1. prenyl diphosphate + an adenosine37 in tRNA => N6-(3-methylbut-2-en-1-yl)-adenosine37 in tRNA + diphosphate (EC 2.5.1.75; RXN0-6274)
   enzyme: tRNA dimethylallyltransferase, encoded by Brara.B00861, Brara.C00907, Brara.D01658
2. N6-(3-methylbut-2-en-1-yl)-adenosine37 in tRNA + dioxygen + a reduced two electron carrier => cis-hydroxy-prenyl-tRNA + H2O + an oxidized electron carrier (RXN-4544)
   no enzyme is linked to this step in the database
3. cis-hydroxy-prenyl-tRNA => cis-zeatin riboside monophosphate (RXN-4545)
   no enzyme is linked to this step in the database
4. cis-zeatin riboside monophosphate + H2O => cis-zeatin riboside + phosphate (RXN-4542)
   no enzyme is linked to this step in the database
5. cis-zeatin riboside + H2O => D-ribofuranose + cis-zeatin (RXN-4541)
   no enzyme is linked to this step in the database

Genes (3): Brara.B00861, Brara.C00907, Brara.D01658
